# RNA processing > RNA modification > tRNA methylation > tRNA guanosine-methyltransferase (TRM10)

Organism: Panicum hallii
Source: MapMan bin assignment (PLAZA 5.0)

Genes assigned to this bin (1):
- Pahal.1G378000

Identifier: 16.5.7.11
Parent bin: RNA processing > RNA modification > tRNA methylation
